L-threonine biosynthesis in Thermosediminibacter oceani DSM 16646

Class: Amino-acid biosynthesis. Proteins placed by automatic annotation (unreviewed entries).

Sub-pathway: L-threonine from L-aspartate
Step 1 of 5: aspartate kinase (EC 2.7.2.4). Genes: Toce_0625 (D9S1X0)
  L-aspartate + ATP = 4-phospho-L-aspartate + ADP [RHEA:23776]
Step 2 of 5: aspartate-semialdehyde dehydrogenase (EC 1.2.1.11). Genes: asd (Toce_0624, D9S1W9)
  L-aspartate 4-semialdehyde + phosphate + NADP(+) = 4-phospho-L-aspartate + NADPH + H(+) [RHEA:24284]
